Pathway: Fatty acid biosynthesis - Candidatus Thiothrix anitrata
KEGG pathway tani00061
Organism: Candidatus Thiothrix anitrata (Prokaryotes > Bacteria > other Gammaproteobacteria > Thiothrix)
Projected from a reference pathway through KEGG orthologs, so not all of it need apply to this organism.
Class: Metabolism > Lipid metabolism

## Fatty acid biosynthesis, elongation (module M00083, complete in this genome)
1) Acetyl-[acyl-carrier protein] + Malonyl-[acyl-carrier protein] => Acetoacetyl-[acp]. Acetyl-[acyl-carrier protein] + Malonyl-[acyl-carrier protein] <=> Acetoacetyl-[acp] + CO2 + Acyl-carrier protein (R04355, EC 2.3.1.179). Catalysed by 3-oxoacyl-[acyl-carrier-protein] synthase II: fabF (J8380_13190).
2) Acetoacetyl-[acp] <=> (3R)-3-Hydroxybutanoyl-[acyl-carrier protein]. (3R)-3-Hydroxybutanoyl-[acyl-carrier protein] + NADP+ <=> Acetoacetyl-[acp] + NADPH + H+ (R04533, EC 1.1.1.100). Catalysed by 3-oxoacyl-[acyl-carrier protein] reductase: fabG (J8380_13180).
3) (3R)-3-Hydroxybutanoyl-[acyl-carrier protein] <=> But-2-enoyl-[acyl-carrier protein]. (3R)-3-Hydroxybutanoyl-[acyl-carrier protein] <=> But-2-enoyl-[acyl-carrier protein] + H2O (R04428, EC 4.2.1.59). Catalysed by 3-hydroxyacyl-[acyl-carrier protein] dehydratase / trans-2-decenoyl-[acyl-carrier protein] isomerase: fabA (J8380_04725); 3-hydroxyacyl-[acyl-carrier-protein] dehydratase: fabZ (J8380_17035).
4) But-2-enoyl-[acyl-carrier protein] <=> Butyryl-[acp]. Butyryl-[acp] + NAD+ <=> But-2-enoyl-[acyl-carrier protein] + NADH + H+ (R04429, EC 1.3.1.9). Catalysed by enoyl-[acyl-carrier protein] reductase I: J8380_00435. Alternatively: Butyryl-[acp] + NADP+ <=> But-2-enoyl-[acyl-carrier protein] + NADPH + H+ (R04430, EC 1.3.1.10). Catalysed by enoyl-[acyl-carrier protein] reductase I: J8380_00435.
5) Butyryl-[acp] + Malonyl-[acyl-carrier protein] => 3-Oxohexanoyl-[acp]. Butyryl-[acp] + Malonyl-[acyl-carrier protein] <=> 3-Oxohexanoyl-[acp] + CO2 + Acyl-carrier protein (R04952, EC 2.3.1.179). Catalysed by 3-oxoacyl-[acyl-carrier-protein] synthase II: fabF.
6) 3-Oxohexanoyl-[acp] <=> (3R)-3-Hydroxyhexanoyl-[acyl-carrier protein]. (3R)-3-Hydroxyhexanoyl-[acyl-carrier protein] + NADP+ <=> 3-Oxohexanoyl-[acp] + NADPH + H+ (R04953, EC 1.1.1.100). Catalysed by 3-oxoacyl-[acyl-carrier protein] reductase: fabG.
7) (3R)-3-Hydroxyhexanoyl-[acyl-carrier protein] <=> trans-Hex-2-enoyl-[acp]. (3R)-3-Hydroxyhexanoyl-[acyl-carrier protein] <=> trans-Hex-2-enoyl-[acp] + H2O (R04954, EC 4.2.1.59). Catalysed by 3-hydroxyacyl-[acyl-carrier protein] dehydratase / trans-2-decenoyl-[acyl-carrier protein] isomerase: fabA; 3-hydroxyacyl-[acyl-carrier-protein] dehydratase: fabZ.
8) trans-Hex-2-enoyl-[acp] <=> Hexanoyl-[acp]. Hexanoyl-[acp] + NAD+ <=> trans-Hex-2-enoyl-[acp] + NADH + H+ (R04955, EC 1.3.1.9). Catalysed by enoyl-[acyl-carrier protein] reductase I: J8380_00435. Alternatively: Hexanoyl-[acp] + NADP+ <=> trans-Hex-2-enoyl-[acp] + NADPH + H+ (R04956, EC 1.3.1.10). Catalysed by enoyl-[acyl-carrier protein] reductase I: J8380_00435.
9) Hexanoyl-[acp] + Malonyl-[acyl-carrier protein] => 3-Oxooctanoyl-[acp]. Hexanoyl-[acp] + Malonyl-[acyl-carrier protein] <=> 3-Oxooctanoyl-[acp] + CO2 + Acyl-carrier protein (R04957, EC 2.3.1.179). Catalysed by 3-oxoacyl-[acyl-carrier-protein] synthase II: fabF.
10) 3-Oxooctanoyl-[acp] <=> (3R)-3-Hydroxyoctanoyl-[acyl-carrier protein]. (3R)-3-Hydroxyoctanoyl-[acyl-carrier protein] + NADP+ <=> 3-Oxooctanoyl-[acp] + NADPH + H+ (R04536, EC 1.1.1.100). Catalysed by 3-oxoacyl-[acyl-carrier protein] reductase: fabG.
11) (3R)-3-Hydroxyoctanoyl-[acyl-carrier protein] <=> trans-Oct-2-enoyl-[acp]. (3R)-3-Hydroxyoctanoyl-[acyl-carrier protein] <=> trans-Oct-2-enoyl-[acp] + H2O (R04537, EC 4.2.1.59). Catalysed by 3-hydroxyacyl-[acyl-carrier protein] dehydratase / trans-2-decenoyl-[acyl-carrier protein] isomerase: fabA; 3-hydroxyacyl-[acyl-carrier-protein] dehydratase: fabZ.
12) trans-Oct-2-enoyl-[acp] <=> Octanoyl-[acp]. Octanoyl-[acp] + NAD+ <=> trans-Oct-2-enoyl-[acp] + NADH + H+ (R04958, EC 1.3.1.9). Catalysed by enoyl-[acyl-carrier protein] reductase I: J8380_00435. Alternatively: Octanoyl-[acp] + NADP+ <=> trans-Oct-2-enoyl-[acp] + NADPH + H+ (R04959, EC 1.3.1.10). Catalysed by enoyl-[acyl-carrier protein] reductase I: J8380_00435.
13) Octanoyl-[acp] + Malonyl-[acyl-carrier protein] => 3-Oxodecanoyl-[acp]. Octanoyl-[acp] + Malonyl-[acyl-carrier protein] <=> 3-Oxodecanoyl-[acp] + CO2 + Acyl-carrier protein (R04960, EC 2.3.1.179). Catalysed by 3-oxoacyl-[acyl-carrier-protein] synthase II: fabF.
14) 3-Oxodecanoyl-[acp] <=> (3R)-3-Hydroxydecanoyl-[acyl-carrier protein]. (3R)-3-Hydroxydecanoyl-[acyl-carrier protein] + NADP+ <=> 3-Oxodecanoyl-[acp] + NADPH (R04534, EC 1.1.1.100). Catalysed by 3-oxoacyl-[acyl-carrier protein] reductase: fabG.
15) (3R)-3-Hydroxydecanoyl-[acyl-carrier protein] <=> trans-Dec-2-enoyl-[acp]. (3R)-3-Hydroxydecanoyl-[acyl-carrier protein] <=> trans-Dec-2-enoyl-[acp] + H2O (R04535, EC 4.2.1.59). Catalysed by 3-hydroxyacyl-[acyl-carrier protein] dehydratase / trans-2-decenoyl-[acyl-carrier protein] isomerase: fabA; 3-hydroxyacyl-[acyl-carrier-protein] dehydratase: fabZ.
16) trans-Dec-2-enoyl-[acp] <=> Decanoyl-[acp]. Decanoyl-[acp] + NAD+ <=> trans-Dec-2-enoyl-[acp] + NADH + H+ (R04961, EC 1.3.1.9). Catalysed by enoyl-[acyl-carrier protein] reductase I: J8380_00435. Alternatively: Decanoyl-[acp] + NADP+ <=> trans-Dec-2-enoyl-[acp] + NADPH + H+ (R04962, EC 1.3.1.10). Catalysed by enoyl-[acyl-carrier protein] reductase I: J8380_00435.
17) Decanoyl-[acp] + Malonyl-[acyl-carrier protein] => 3-Oxododecanoyl-[acp]. Decanoyl-[acp] + Malonyl-[acyl-carrier protein] <=> 3-Oxododecanoyl-[acp] + CO2 + Acyl-carrier protein (R04963, EC 2.3.1.179). Catalysed by 3-oxoacyl-[acyl-carrier-protein] synthase II: fabF.
18) 3-Oxododecanoyl-[acp] <=> (3R)-3-Hydroxydodecanoyl-[acyl-carrier protein]. (3R)-3-Hydroxydodecanoyl-[acyl-carrier protein] + NADP+ <=> 3-Oxododecanoyl-[acp] + NADPH + H+ (R04964, EC 1.1.1.100). Catalysed by 3-oxoacyl-[acyl-carrier protein] reductase: fabG.
19) (3R)-3-Hydroxydodecanoyl-[acyl-carrier protein] <=> trans-Dodec-2-enoyl-[acp]. (3R)-3-Hydroxydodecanoyl-[acyl-carrier protein] <=> trans-Dodec-2-enoyl-[acp] + H2O (R04965, EC 4.2.1.59). Catalysed by 3-hydroxyacyl-[acyl-carrier protein] dehydratase / trans-2-decenoyl-[acyl-carrier protein] isomerase: fabA; 3-hydroxyacyl-[acyl-carrier-protein] dehydratase: fabZ.
20) trans-Dodec-2-enoyl-[acp] <=> Dodecanoyl-[acyl-carrier protein]. Dodecanoyl-[acyl-carrier protein] + NAD+ <=> trans-Dodec-2-enoyl-[acp] + NADH + H+ (R04724, EC 1.3.1.9). Catalysed by enoyl-[acyl-carrier protein] reductase I: J8380_00435. Alternatively: Dodecanoyl-[acyl-carrier protein] + NADP+ <=> trans-Dodec-2-enoyl-[acp] + NADPH + H+ (R04725, EC 1.3.1.10). Catalysed by enoyl-[acyl-carrier protein] reductase I: J8380_00435.
21) Dodecanoyl-[acyl-carrier protein] + Malonyl-[acyl-carrier protein] => 3-Oxotetradecanoyl-[acp]. Dodecanoyl-[acyl-carrier protein] + Malonyl-[acyl-carrier protein] <=> 3-Oxotetradecanoyl-[acp] + CO2 + Acyl-carrier protein (R04726, EC 2.3.1.179). Catalysed by 3-oxoacyl-[acyl-carrier-protein] synthase II: fabF.
22) 3-Oxotetradecanoyl-[acp] <=> (3R)-3-Hydroxytetradecanoyl-[acyl-carrier protein]. (3R)-3-Hydroxytetradecanoyl-[acyl-carrier protein] + NADP+ <=> 3-Oxotetradecanoyl-[acp] + NADPH + H+ (R04566, EC 1.1.1.100). Catalysed by 3-oxoacyl-[acyl-carrier protein] reductase: fabG.
23) (3R)-3-Hydroxytetradecanoyl-[acyl-carrier protein] <=> trans-Tetradec-2-enoyl-[acp]. (3R)-3-Hydroxytetradecanoyl-[acyl-carrier protein] <=> trans-Tetradec-2-enoyl-[acp] + H2O (R04568, EC 4.2.1.59). Catalysed by 3-hydroxyacyl-[acyl-carrier protein] dehydratase / trans-2-decenoyl-[acyl-carrier protein] isomerase: fabA; 3-hydroxyacyl-[acyl-carrier-protein] dehydratase: fabZ.
24) trans-Tetradec-2-enoyl-[acp] <=> Tetradecanoyl-[acp]. Tetradecanoyl-[acp] + NAD+ <=> trans-Tetradec-2-enoyl-[acp] + NADH + H+ (R04966, EC 1.3.1.9). Catalysed by enoyl-[acyl-carrier protein] reductase I: J8380_00435. Alternatively: Tetradecanoyl-[acp] + NADP+ <=> trans-Tetradec-2-enoyl-[acp] + NADPH + H+ (R04967, EC 1.3.1.10). Catalysed by enoyl-[acyl-carrier protein] reductase I: J8380_00435.
25) Tetradecanoyl-[acp] + Malonyl-[acyl-carrier protein] => 3-Oxohexadecanoyl-[acp]. Tetradecanoyl-[acp] + Malonyl-[acyl-carrier protein] <=> 3-Oxohexadecanoyl-[acp] + CO2 + Acyl-carrier protein (R04968, EC 2.3.1.179). Catalysed by 3-oxoacyl-[acyl-carrier-protein] synthase II: fabF.
26) 3-Oxohexadecanoyl-[acp] <=> (3R)-3-Hydroxypalmitoyl-[acyl-carrier protein]. (3R)-3-Hydroxypalmitoyl-[acyl-carrier protein] + NADP+ <=> 3-Oxohexadecanoyl-[acp] + NADPH + H+ (R04543, EC 1.1.1.100). Catalysed by 3-oxoacyl-[acyl-carrier protein] reductase: fabG.
27) (3R)-3-Hydroxypalmitoyl-[acyl-carrier protein] <=> trans-Hexadec-2-enoyl-[acp]. (3R)-3-Hydroxypalmitoyl-[acyl-carrier protein] <=> trans-Hexadec-2-enoyl-[acp] + H2O (R04544, EC 4.2.1.59). Catalysed by 3-hydroxyacyl-[acyl-carrier protein] dehydratase / trans-2-decenoyl-[acyl-carrier protein] isomerase: fabA; 3-hydroxyacyl-[acyl-carrier-protein] dehydratase: fabZ.
28) trans-Hexadec-2-enoyl-[acp] <=> Hexadecanoyl-[acp]. Hexadecanoyl-[acp] + NAD+ <=> trans-Hexadec-2-enoyl-[acp] + NADH + H+ (R04969, EC 1.3.1.9). Catalysed by enoyl-[acyl-carrier protein] reductase I: J8380_00435. Alternatively: Hexadecanoyl-[acp] + NADP+ <=> trans-Hexadec-2-enoyl-[acp] + NADPH + H+ (R04970, EC 1.3.1.10). Catalysed by enoyl-[acyl-carrier protein] reductase I: J8380_00435.

## Fatty acid biosynthesis, initiation (module M00082, complete in this genome)
1) Acetyl-CoA <=> Malonyl-CoA. ATP + Acetyl-CoA + HCO3- <=> ADP + Orthophosphate + Malonyl-CoA (R00742, EC 6.4.1.2). Catalysed by acetyl-CoA carboxylase, biotin carboxylase subunit: accC (J8380_11450); acetyl-CoA carboxylase carboxyl transferase subunit alpha: J8380_13475; acetyl-CoA carboxylase carboxyl transferase subunit beta: J8380_09100; acetyl-CoA carboxylase biotin carboxyl carrier protein: J8380_11455.
2) Malonyl-CoA => Malonyl-[acyl-carrier protein]. Malonyl-CoA + Acyl-carrier protein <=> CoA + Malonyl-[acyl-carrier protein] (R01626, EC 2.3.1.39). Catalysed by [acyl-carrier-protein] S-malonyltransferase: fabD (J8380_13175).
3) From the substrate of step 1: Acetyl-CoA => Acetyl-[acyl-carrier protein]. Reaction R01624. No gene is listed for this step.
4) Acetyl-[acyl-carrier protein] + Malonyl-[acyl-carrier protein] => Acetoacetyl-[acp]. Reaction R04355 (fabF), as in step 1 of module M00083.
Alternative to steps 3-4: Acetyl-CoA + Malonyl-[acyl-carrier protein] => Acetoacetyl-[acp]. Acetyl-CoA + Malonyl-[acyl-carrier protein] <=> Acetoacetyl-[acp] + CoA + CO2 (R10707, EC 2.3.1.180). Catalysed by 3-oxoacyl-[acyl-carrier-protein] synthase III: J8380_05725, J8380_13355.

## Further reactions
Acyl-[acyl-carrier protein] + Malonyl-[acyl-carrier protein] => 3-Oxoacyl-[acyl-carrier protein]. Acyl-[acyl-carrier protein] + Malonyl-[acyl-carrier protein] <=> 3-Oxoacyl-[acyl-carrier protein] + CO2 + Acyl-carrier protein (R02768, EC 2.3.1.179). Catalysed by 3-oxoacyl-[acyl-carrier-protein] synthase II: fabF.
3-Oxoacyl-[acyl-carrier protein] <=> (3R)-3-Hydroxyacyl-[acyl-carrier protein]. (3R)-3-Hydroxyacyl-[acyl-carrier protein] + NADP+ <=> 3-Oxoacyl-[acyl-carrier protein] + NADPH + H+ (R02767, EC 1.1.1.100). Catalysed by 3-oxoacyl-[acyl-carrier protein] reductase: fabG.
(3R)-3-Hydroxyacyl-[acyl-carrier protein] <=> trans-2,3-Dehydroacyl-[acyl-carrier protein]. (3R)-3-Hydroxyacyl-[acyl-carrier protein] <=> trans-2,3-Dehydroacyl-[acyl-carrier protein] + H2O (R10208, EC 4.2.1.59). Catalysed by 3-hydroxyacyl-[acyl-carrier protein] dehydratase / trans-2-decenoyl-[acyl-carrier protein] isomerase: fabA; 3-hydroxyacyl-[acyl-carrier-protein] dehydratase: fabZ.
trans-2,3-Dehydroacyl-[acyl-carrier protein] <=> Acyl-[acyl-carrier protein]. Acyl-[acyl-carrier protein] + NAD+ <=> trans-2,3-Dehydroacyl-[acyl-carrier protein] + NADH + H+ (R01403, EC 1.3.1.9). Catalysed by enoyl-[acyl-carrier protein] reductase I: J8380_00435.
trans-2,3-Dehydroacyl-[acyl-carrier protein] <=> Acyl-[acyl-carrier protein]. Acyl-[acyl-carrier protein] + NADP+ <=> trans-2,3-Dehydroacyl-[acyl-carrier protein] + NADPH + H+ (R01404, EC 1.3.1.10). Catalysed by enoyl-[acyl-carrier protein] reductase I: J8380_00435.
Hexadecanoyl-[acp] + Malonyl-[acyl-carrier protein] => 3-Oxostearoyl-[acp]. Hexadecanoyl-[acp] + Malonyl-[acyl-carrier protein] <=> 3-Oxostearoyl-[acp] + Acyl-carrier protein + CO2 (R07762, EC 2.3.1.179). Catalysed by 3-oxoacyl-[acyl-carrier-protein] synthase II: fabF.
3-Oxostearoyl-[acp] <=> (3R)-3-Hydroxyoctadecanoyl-[acyl-carrier protein]. 3-Oxostearoyl-[acp] + NADPH + H+ <=> (3R)-3-Hydroxyoctadecanoyl-[acyl-carrier protein] + NADP+ (R07763, EC 1.1.1.100). Catalysed by 3-oxoacyl-[acyl-carrier protein] reductase: fabG.
(3R)-3-Hydroxyoctadecanoyl-[acyl-carrier protein] <=> (2E)-Octadecenoyl-[acp]. (3R)-3-Hydroxyoctadecanoyl-[acyl-carrier protein] <=> (2E)-Octadecenoyl-[acp] + H2O (R07764, EC 2.3.1.-, 4.2.1.-). Catalysed by 3-hydroxyacyl-[acyl-carrier-protein] dehydratase: fabZ.
(2E)-Octadecenoyl-[acp] <=> Octadecanoyl-[acyl-carrier protein]. (2E)-Octadecenoyl-[acp] + NADH + H+ <=> Octadecanoyl-[acyl-carrier protein] + NAD+ (R07765, EC 1.3.1.9). Catalysed by enoyl-[acyl-carrier protein] reductase I: J8380_00435.
trans-Dec-2-enoyl-[acp] <=> cis-Dec-3-enoyl-[acp] (R07639, EC 5.3.3.14). Catalysed by 3-hydroxyacyl-[acyl-carrier protein] dehydratase / trans-2-decenoyl-[acyl-carrier protein] isomerase: fabA.

## Other genes on the map
acpP (J8380_13185): acyl carrier protein [K02078]

## Modules complete in this genome
Fatty acid biosynthesis, initiation (M00082)
Fatty acid biosynthesis, elongation (M00083)
